One subsystem of Path2Models BMID000000141289, a genome-scale metabolic model of Alteromonas macleodii (strain DSM 17117 / Deep ecotype): 8 reactions and 9 genes.
The model assigns no subsystems; reactions are grouped by the KEGG pathway of their KEGG reaction, so a group may be only a fragment of its pathway. Arrows are two-way because the pipeline did not curate directions.

1. ATP:(R)-glycerate 3-phosphotransferase, EC 2.7.1.31
   H(+) + 3-phospho-D-glycerate + ADP <=> D-glycerate + ATP  (intracellular)
   Genes: MADE_1010920

2. D-Glyceraldehyde:NAD+ oxidoreductase, EC 1.2.1.3
   H2O + D-glyceraldehyde + NAD(+) <=> 2 H(+) + NADH(2-) + D-glycerate  (intracellular)
   Genes: MADE_1002940

3. acyl-CoA:1-acyl-sn-glycerol-3-phosphate 2-O-acyltransferase, EC 2.3.1.51
   a 1,2-diacylglycerol-3-phosphate + CoA <=> 1-acyl-sn-glycerol 3-phosphate + acyl-CoA  (intracellular)
   Genes: MADE_1016010

4. acyl-CoA:sn-glycerol-3-phosphate 1-O-acyltransferase, EC 2.3.1.15
   CoA + 1-acyl-sn-glycerol 3-phosphate <=> acyl-CoA + sn-glycerol 3-phosphate(2-)  (intracellular)
   Genes: MADE_1003795 or MADE_1008685 or MADE_1011365

5. ATP:glycerol 3-phosphotransferase, EC 2.7.1.30
   H(+) + sn-glycerol 3-phosphate(2-) + ADP <=> ATP + alditol  (intracellular)
   Genes: MADE_1001185

6. sn-glycerol-3-phosphate phosphohydrolase, EC 3.1.3.21
   H2O + sn-glycerol 3-phosphate(2-) <=> alditol + phosphate  (intracellular)
   Genes: MADE_1001185

7. ATP:1,2-diacylglycerol 3-phosphotransferase, EC 2.7.1.107
   H(+) + a 1,2-diacylglycerol-3-phosphate + ADP <=> ATP + 1,2-diacyl-sn-glycerol  (intracellular)
   Genes: MADE_1001830 or MADE_1010370

8. 1,2-diacyl-sn-glycerol 3-phosphate phosphohydrolase, EC 3.1.3.4, 3.1.3.81
   1,2-diacyl-sn-glycerol + phosphate <=> a 1,2-diacylglycerol-3-phosphate + H2O  (intracellular)
   Genes: MADE_1001830 or MADE_1010370

Genes: MADE_1010920, MADE_1016010, MADE_1003795, MADE_1008685, MADE_1011365, MADE_1001185, MADE_1002940, MADE_1001830, MADE_1010370

Subsystem: Glycerolipid metabolism